Methylglyoxal Metabolism in Sinomonas mesophila MPKL 26
Subsystem of EMBL GEMs Sinomonas mesophila MPKL 26, a genome-scale metabolic model of Sinomonas mesophila MPKL 26. It holds 3 reactions and 5 genes.
The model file names no subsystems; reactions are grouped by the subsystem or pathway that their identifiers have in BiGG, VMH, KEGG or MetaCyc, so a group may be only a fragment of its pathway.

reaction | equation | compartment | EC | gene rule | PMID
Hydroxyacylglutathione hydrolase | H2O + (R)-S-Lactoylglutathione => Reduced glutathione + H+ + D-Lactate | cytosol | 3.1.2.6 | WP_077489080.1 or WP_077490829.1 | -
Methylglyoxal synthase | Dihydroxyacetone phosphate => Methylglyoxal + Phosphate | cytosol | 4.2.3.3 | WP_077489911.1 (can also be spontaneous) | -
Aldose reductase (methylglyoxal) | H+ + Methylglyoxal + NADPH => Acetol + NADP+ | cytosol | 1.1.1.- | WP_077489313.1 or WP_077489912.1 | -

Genes: WP_077489313.1, WP_077489912.1, WP_077489080.1, WP_077490829.1, WP_077489911.1